Degradation of flavonoids - Lysobacter helvus
KEGG pathway lhx00946
Organism: Lysobacter helvus (Prokaryotes > Bacteria > other Gammaproteobacteria > Lysobacter)
Derived from the reference map by orthology, which does not show that the pathway is active here.
Class: Metabolism > Biosynthesis of other secondary metabolites

Flavonoids are polyphenolic compounds with the C6-C3-C6 skeleton structure. Natural flavonoids, including their O-glycoside and C-glycoside forms, are synthesized as plant secondary metabolites and thus ubiquitously found in foods of plant origin. Because of the potential health benefits of dietary flavonoids, there has been much interest in characterizing the involvement of gut microbiome and identifying key metabolites and their interactions. For example, equol metabolized from soy products is known to have estrogenic activity.

## Reactions
- Daidzin => Daidzein. Daidzin + H2O <=> Daidzein + beta-D-Glucose (R13051, EC 3.2.1.21). Catalysed by beta-glucosidase: LYSHEL_30590.
- Genistin => Genistein. Genistin + H2O <=> Genistein + beta-D-Glucose (R13052, EC 3.2.1.21). Catalysed by beta-glucosidase: LYSHEL_30590.
- Isoquercitrin => Quercetin. Isoquercitrin + H2O <=> Quercetin + beta-D-Glucose (R13065, EC 3.2.1.21). Catalysed by beta-glucosidase: LYSHEL_30590.
- Naringenin 7-O-beta-D-glucoside => Naringenin. Naringenin 7-O-beta-D-glucoside + H2O <=> Naringenin + beta-D-Glucose (R13081, EC 3.2.1.21). Catalysed by beta-glucosidase: LYSHEL_30590.
